L-isoleucine biosynthesis in Streptomyces liliifuscus

Class: Amino-acid biosynthesis. Proteins placed by automatic annotation (unreviewed entries).

Sub-pathway: 2-oxobutanoate from pyruvate
Step 1 of 3: (R)-citramalate synthase (EC 2.3.3.21). Genes: JEQ17_14835 (A0A7T7KVW3)
  pyruvate + acetyl-CoA + H2O = (3R)-citramalate + CoA + H(+) [RHEA:19045]

Sub-pathway: L-isoleucine from 2-oxobutanoate
Step 1 of 4: acetolactate synthase (EC 2.2.1.6). Genes: ilvN (JEQ17_14965, A0A7T7I418), JEQ17_14970 (A0A7T7I452)
  2 pyruvate + H(+) = (2S)-2-acetolactate + CO2 [RHEA:25249]
Step 2 of 4: ketol-acid reductoisomerase (NADP(+)) (EC 1.1.1.86); ketol-acid reductoisomerase [NAD(P)(+)] (EC 1.1.1.383). Genes: ilvC (JEQ17_14960, A0A7T7I434)
  (2R)-2,3-dihydroxy-3-methylbutanoate + NADP(+) = (2S)-2-acetolactate + NADPH + H(+) [RHEA:22068]
  (2R,3R)-2,3-dihydroxy-3-methylpentanoate + NADP(+) = (S)-2-ethyl-2-hydroxy-3-oxobutanoate + NADPH + H(+) [RHEA:13493]
Step 3 of 4: dihydroxy-acid dehydratase (EC 4.2.1.9). Genes: ilvD (JEQ17_26295, A0A7T7KXS7)
  (2R,3R)-2,3-dihydroxy-3-methylpentanoate = (S)-3-methyl-2-oxopentanoate + H2O [RHEA:27694]
  (2R)-2,3-dihydroxy-3-methylbutanoate = 3-methyl-2-oxobutanoate + H2O [RHEA:24809]
Step 4 of 4: branched-chain-amino-acid transaminase (EC 2.6.1.42). Genes: JEQ17_47270 (A0A7T7RH06)
  L-leucine + 2-oxoglutarate = 4-methyl-2-oxopentanoate + L-glutamate [RHEA:18321]
  L-valine + 2-oxoglutarate = 3-methyl-2-oxobutanoate + L-glutamate [RHEA:24813]
  L-isoleucine + 2-oxoglutarate = (S)-3-methyl-2-oxopentanoate + L-glutamate [RHEA:24801]
Step 4 of 4: branched-chain-amino-acid transaminase (EC 2.6.1.42). Genes: JEQ17_14870 (A0A7T7I4L6)
  L-isoleucine + 2-oxoglutarate = (S)-3-methyl-2-oxopentanoate + L-glutamate [RHEA:24801]
  L-leucine + 2-oxoglutarate = 4-methyl-2-oxopentanoate + L-glutamate [RHEA:18321]
  L-valine + 2-oxoglutarate = 3-methyl-2-oxobutanoate + L-glutamate [RHEA:24813]

Not placed at a step:
Other members. Genes: JEQ17_17665 (A0A7T7I4Y5)
